Chromatin organisation > post-translational histone modification > histone methylation > lysine methylation > class-I histone methyltransferase activities > PRC2 histone methylation complex > VRN/FIS/EMF core subcomplexes > component FIE
Zea mays, MapMan bin assignment (MapMan store resource 537)

Identifier: 12.3.1.1.2.1.1.2
Parent bin: Chromatin organisation > post-translational histone modification > histone methylation > lysine methylation > class-I histone methyltransferase activities > PRC2 histone methylation complex > VRN/FIS/EMF core subcomplexes

Genes assigned to this bin (2):
- LOC542075 (fertilization independent endosperm 1)
- LOC542076 (fertilization independent endosperm 2)
